Pantothenate and CoA biosynthesis - Candidatus Liberibacter asiaticus psy62
KEGG pathway las00770
Organism: Candidatus Liberibacter asiaticus psy62 (Prokaryotes > Bacteria > Alphaproteobacteria > Liberibacter)
Derived from the reference map by orthology, which does not show that the pathway is active here.
Class: Metabolism > Metabolism of cofactors and vitamins

Coenzyme A biosynthesis, pantothenate => CoA (module M00120, complete in this genome)
1. Pantothenate => D-4'-Phosphopantothenate. ATP + Pantothenate <=> ADP + D-4'-Phosphopantothenate (R03018, EC 2.7.1.33). Catalysed by type I pantothenate kinase: CLIBASIA_03600.
2. D-4'-Phosphopantothenate => (R)-4'-Phosphopantothenoyl-L-cysteine. CTP + D-4'-Phosphopantothenate + L-Cysteine <=> CMP + Diphosphate + (R)-4'-Phosphopantothenoyl-L-cysteine (R04231, EC 6.3.2.5). Catalysed by phosphopantothenoylcysteine decarboxylase / phosphopantothenate---cysteine ligase: dfp (CLIBASIA_02545).
3. (R)-4'-Phosphopantothenoyl-L-cysteine => Pantetheine 4'-phosphate. (R)-4'-Phosphopantothenoyl-L-cysteine <=> Pantetheine 4'-phosphate + CO2 (R03269, EC 4.1.1.36). Catalysed by phosphopantothenoylcysteine decarboxylase / phosphopantothenate---cysteine ligase: dfp.
4. Pantetheine 4'-phosphate <=> Dephospho-CoA. ATP + Pantetheine 4'-phosphate <=> Diphosphate + Dephospho-CoA (R03035, EC 2.7.7.3). Catalysed by pantetheine-phosphate adenylyltransferase: coaD (CLIBASIA_00320).
5. Dephospho-CoA => CoA. ATP + Dephospho-CoA <=> ADP + CoA (R00130, EC 2.7.1.24). Catalysed by dephospho-CoA kinase: coaE (CLIBASIA_03550).

Further reactions
CoA + Apo-[acyl-carrier protein] => Acyl-carrier protein + Adenosine 3',5'-bisphosphate. CoA + Apo-[acyl-carrier protein] <=> Adenosine 3',5'-bisphosphate + Acyl-carrier protein (R01625, EC 2.7.8.7). Catalysed by holo-[acyl-carrier protein] synthase: acpS (CLIBASIA_04185).
Pantetheine => Pantetheine 4'-phosphate. ATP + Pantetheine <=> ADP + Pantetheine 4'-phosphate (R02971, EC 2.7.1.33). Catalysed by type I pantothenate kinase: CLIBASIA_03600.
N-((R)-Pantothenoyl)-L-cysteine => (R)-4'-Phosphopantothenoyl-L-cysteine. ATP + N-((R)-Pantothenoyl)-L-cysteine <=> ADP + (R)-4'-Phosphopantothenoyl-L-cysteine (R04391, EC 2.7.1.33). Catalysed by type I pantothenate kinase: CLIBASIA_03600.

Modules complete in this genome
Coenzyme A biosynthesis, pantothenate => CoA (M00120)
